Organism: Paramecium tetraurelia. Proteins placed by automatic annotation (unreviewed entries).

Other members. Genes: GSPATT00005347001 (A0BPX9), GSPATT00001742001 (A0D6N4), GSPATT00002051001 (A0D7J2), GSPATT00017524001 (A0DJG3)

Pathway: UMP biosynthesis via salvage pathway (pyrimidine metabolism) in Paramecium tetraurelia.
